Organism: Oryza sativa Japonica Group
Source: MapMan bin assignment (MapMan store resource 541)

Genes assigned to this bin (1):
- LOC4326744 (U11/U12 small nuclear ribonucleoprotein 59 kDa protein)

MapMan bin: RNA processing > pre-RNA splicing > U12-type-intron-specific minor spliceosome > U11 small nuclear ribonucleoprotein particle (snRNP) > protein factor (U11-59K)
Identifier: 16.1.2.1.3
Parent bin: RNA processing > pre-RNA splicing > U12-type-intron-specific minor spliceosome > U11 small nuclear ribonucleoprotein particle (snRNP)
